Methionine and cysteine metabolism in Bifidobacterium animalis RH
Subsystem of AGORA2 Bifidobacterium animalis RH, a genome-scale metabolic model of Bifidobacterium animalis RH, version 2.01. It holds 15 reactions and 15 genes.

- 5 Methyltetrahydropteroyltri L glutamate + S-Adenosyl-L-homocysteine + proton <=> S-Adenosyl-L-methionine + Tetrahydropteroyltri L glutamate in the cytosol. Methyltransferase (EC 2.1.1.-), encoded by Bifidobacterium_animalis_RH__.RAST.CDS.891.
- S-Adenosyl-L-homocysteine + Water <=> Adenine + S-Ribosyl-L-homocysteine in the cytosol. S-adenosylhomocysteine nucleosidase reversible (EC 3.2.2.9), encoded by Bifidobacterium_animalis_RH__.RAST.CDS.354 and Bifidobacterium_animalis_RH__.RAST.CDS.354.
- S-Ribosyl-L-homocysteine => 4,5-dihydroxy-2,3-pentanedione + L-homocysteine in the cytosol. S-ribosylhomocysteine cleavage enzyme (EC 4.4.1.21), encoded by Bifidobacterium_animalis_RH__.RAST.CDS.596.
- O-Acetyl-L-homoserine + Reduced thioredoxin + thiosulfate(2-) <=> Acetate + proton + L-homocysteine + Sulfite + Oxidized thioredoxin in the cytosol. O-Acetyl-L-homoserine acetate-lyase (EC 2.5.1.49), encoded by Bifidobacterium_animalis_RH__.RAST.CDS.448 or Bifidobacterium_animalis_RH__.RAST.CDS.1071 or Bifidobacterium_animalis_RH__.RAST.CDS.515 or Bifidobacterium_animalis_RH__.RAST.CDS.447.
- L-homocysteine + L-serine => L-cystathionine + Water in the cytosol. Cystathionine Beta-Synthase (EC 4.2.1.22), encoded by Bifidobacterium_animalis_RH__.RAST.CDS.576.
- L-cystathionine + Water => 2-Oxobutanoate + L-cysteine + Ammonium in the cytosol. Cystathionine G-Lyase (EC 4.4.1.1), encoded by Bifidobacterium_animalis_RH__.RAST.CDS.446 or Bifidobacterium_animalis_RH__.RAST.CDS.575.
- L-cysteine + Water => Hydrogen sulfide + Ammonium + Pyruvate in the cytosol. Cysteine Desulfhydrase (EC 4.4.1.1), encoded by (Bifidobacterium_animalis_RH__.RAST.CDS.446 or Bifidobacterium_animalis_RH__.RAST.CDS.575) or Bifidobacterium_animalis_RH__.RAST.CDS.1081.
- O-Acetyl-L-homoserine + Hydrogen sulfide => Acetate + proton + L-homocysteine in the cytosol. O-acetylhomoserine (thiol)-lyase (EC 2.5.1.49), encoded by Bifidobacterium_animalis_RH__.RAST.CDS.448 or Bifidobacterium_animalis_RH__.RAST.CDS.1071 or Bifidobacterium_animalis_RH__.RAST.CDS.515 or Bifidobacterium_animalis_RH__.RAST.CDS.447.
- 5 Methyltetrahydropteroyltri L glutamate + L-homocysteine => L-methionine + Tetrahydropteroyltri L glutamate in the cytosol. 5 methyltetrahydropteroyltriglutamate homocysteine S methyltransferase (EC 2.1.1.14), encoded by Bifidobacterium_animalis_RH__.RAST.CDS.891.
- ATP + Water + L-methionine => S-Adenosyl-L-methionine + hydrogenphosphate + Diphosphate in the cytosol. Methionine Adenosyltransferase (EC 2.5.1.6), encoded by Bifidobacterium_animalis_RH__.RAST.CDS.645.
- L-Methionine Sulfoxide + Reduced thioredoxin <=> Water + L-methionine + Oxidized thioredoxin in the cytosol. L-methionine-S-oxide reductase, reversible (EC 1.8.4.13, 1.8.4.14), encoded by Bifidobacterium_animalis_RH__.RAST.CDS.1053.
- Hydrogen sulfide + O-Succinyl-L-homoserine => proton + L-homocysteine + Succinate in the cytosol. O-succinylhomoserine lyase (H2S), irreversible (EC 4.2.99.9), encoded by Bifidobacterium_animalis_RH__.RAST.CDS.1071 or Bifidobacterium_animalis_RH__.RAST.CDS.515 or Bifidobacterium_animalis_RH__.RAST.CDS.447.
- L-cystathionine + Water => L-homocysteine + Ammonium + Pyruvate in the cytosol. cystathionine b-lyase (EC 4.4.1.8), encoded by Bifidobacterium_animalis_RH__.RAST.CDS.1081.
- L-homoserine + Succinyl-CoA => Coenzyme A + O-Succinyl-L-homoserine in the cytosol. homoserine O-succinyltransferase (EC 2.3.1.46), encoded by Bifidobacterium_animalis_RH__.RAST.CDS.1450.
- L-serine => Ammonium + Pyruvate in the cytosol. L-Serine Ammonia-Lyase Ec:4.3.1.17, encoded by Bifidobacterium_animalis_RH__.RAST.CDS.1018 and Bifidobacterium_animalis_RH__.RAST.CDS.1018.